Photosynthesis > photophosphorylation > photosystem II > repair and reassembly cycle > stabilizing factor (ELIP)
Lotus japonicus, MapMan bin assignment (MapMan store resource 543)

Identifier: 1.1.1.4.3
Parent bin: Photosynthesis > photophosphorylation > photosystem II > repair and reassembly cycle

Genes assigned to this bin (1):
- lotjagi5g1v0310100
